A KEGG organism pathway
Organism: Geotrypetes seraphini (Gaboon caecilian) (Eukaryotes > Animals > Amphibians > Gymnophiona)
The steps and any description are KEGG's general ones. This genome's genes are matched to them by orthology.

Reaction sequence 1:
(1) Acyl-CoA + Acetyl-CoA => 3-Oxoacyl-CoA. Acyl-CoA + Acetyl-CoA <=> CoA + 3-Oxoacyl-CoA (R00391, EC 2.3.1.16). Catalysed by acetyl-CoA acyltransferase 2: ACAA2 (117355703); acetyl-CoA acyltransferase: HADHB (117357411).
(2) 3-Oxoacyl-CoA <=> (3S)-3-Hydroxyacyl-CoA. (3S)-3-Hydroxyacyl-CoA + NAD+ <=> 3-Oxoacyl-CoA + NADH + H+ (R01778, EC 1.1.1.211, 1.1.1.35). Catalysed by 3-hydroxyacyl-CoA dehydrogenase: HADH (117365683); enoyl-CoA hydratase / long-chain 3-hydroxyacyl-CoA dehydrogenase: HADHA (117357410).
(3) (3S)-3-Hydroxyacyl-CoA <=> trans-2,3-Dehydroacyl-CoA. (3S)-3-Hydroxyacyl-CoA <=> trans-2,3-Dehydroacyl-CoA + H2O (R02685, EC 4.2.1.17). Catalysed by enoyl-CoA hydratase: ECHS1 (117359923); enoyl-CoA hydratase / long-chain 3-hydroxyacyl-CoA dehydrogenase: HADHA.
(4) trans-2,3-Dehydroacyl-CoA => Acyl-CoA. Acyl-CoA + NADP+ <=> trans-2,3-Dehydroacyl-CoA + NADPH + H+ (R07162, EC 1.3.1.38). Catalysed by mitochondrial enoyl-[acyl-carrier protein] reductase / trans-2-enoyl-CoA reductase: 117357258, MECR (117365317).
(5) From the substrate of step 1: Butanoyl-CoA + Acetyl-CoA => 3-Oxohexanoyl-CoA. Acetyl-CoA + Butanoyl-CoA <=> CoA + 3-Oxohexanoyl-CoA (R01177, EC 2.3.1.16). Catalysed by acetyl-CoA acyltransferase 2: ACAA2; acetyl-CoA acyltransferase: HADHB.
(6) 3-Oxohexanoyl-CoA <=> (S)-Hydroxyhexanoyl-CoA. (S)-Hydroxyhexanoyl-CoA + NAD+ <=> 3-Oxohexanoyl-CoA + NADH + H+ (R04748, EC 1.1.1.211, 1.1.1.35). Catalysed by 3-hydroxyacyl-CoA dehydrogenase: HADH; enoyl-CoA hydratase / long-chain 3-hydroxyacyl-CoA dehydrogenase: HADHA.
(7) (S)-Hydroxyhexanoyl-CoA <=> trans-Hex-2-enoyl-CoA. (S)-Hydroxyhexanoyl-CoA <=> trans-Hex-2-enoyl-CoA + H2O (R04749, EC 4.2.1.17). Catalysed by enoyl-CoA hydratase: ECHS1; enoyl-CoA hydratase / long-chain 3-hydroxyacyl-CoA dehydrogenase: HADHA.
(8) trans-Hex-2-enoyl-CoA => Hexanoyl-CoA. trans-Hex-2-enoyl-CoA + NADPH + H+ <=> Hexanoyl-CoA + NADP+ (R06985, EC 1.3.1.38). Catalysed by mitochondrial enoyl-[acyl-carrier protein] reductase / trans-2-enoyl-CoA reductase: 117357258, MECR.
(9) Hexanoyl-CoA + Acetyl-CoA => 3-Oxooctanoyl-CoA. Hexanoyl-CoA + Acetyl-CoA <=> CoA + 3-Oxooctanoyl-CoA (R04747, EC 2.3.1.16). Catalysed by acetyl-CoA acyltransferase 2: ACAA2; acetyl-CoA acyltransferase: HADHB.
(10) 3-Oxooctanoyl-CoA <=> (S)-3-Hydroxyoctanoyl-CoA. (S)-3-Hydroxyoctanoyl-CoA + NAD+ <=> 3-Oxooctanoyl-CoA + NADH + H+ (R04745, EC 1.1.1.211, 1.1.1.35). Catalysed by 3-hydroxyacyl-CoA dehydrogenase: HADH; enoyl-CoA hydratase / long-chain 3-hydroxyacyl-CoA dehydrogenase: HADHA.
(11) (S)-3-Hydroxyoctanoyl-CoA <=> trans-Oct-2-enoyl-CoA. (S)-3-Hydroxyoctanoyl-CoA <=> trans-Oct-2-enoyl-CoA + H2O (R04746, EC 4.2.1.17). Catalysed by enoyl-CoA hydratase: ECHS1; enoyl-CoA hydratase / long-chain 3-hydroxyacyl-CoA dehydrogenase: HADHA.
(12) trans-Oct-2-enoyl-CoA => Octanoyl-CoA. Octanoyl-CoA + NADP+ <=> trans-Oct-2-enoyl-CoA + NADPH + H+ (R03776, EC 1.3.1.38). Catalysed by mitochondrial enoyl-[acyl-carrier protein] reductase / trans-2-enoyl-CoA reductase: 117357258, MECR.
(13) Octanoyl-CoA + Acetyl-CoA => 3-Oxodecanoyl-CoA. Octanoyl-CoA + Acetyl-CoA <=> CoA + 3-Oxodecanoyl-CoA (R03778, EC 2.3.1.16). Catalysed by acetyl-CoA acyltransferase 2: ACAA2; acetyl-CoA acyltransferase: HADHB.
(14) 3-Oxodecanoyl-CoA <=> (S)-Hydroxydecanoyl-CoA. (S)-Hydroxydecanoyl-CoA + NAD+ <=> 3-Oxodecanoyl-CoA + NADH + H+ (R04743, EC 1.1.1.211, 1.1.1.35). Catalysed by 3-hydroxyacyl-CoA dehydrogenase: HADH; enoyl-CoA hydratase / long-chain 3-hydroxyacyl-CoA dehydrogenase: HADHA.
(15) (S)-Hydroxydecanoyl-CoA <=> trans-Dec-2-enoyl-CoA. (S)-Hydroxydecanoyl-CoA <=> trans-Dec-2-enoyl-CoA + H2O (R04744, EC 4.2.1.17). Catalysed by enoyl-CoA hydratase: ECHS1; enoyl-CoA hydratase / long-chain 3-hydroxyacyl-CoA dehydrogenase: HADHA.
(16) trans-Dec-2-enoyl-CoA => Decanoyl-CoA. Decanoyl-CoA + NADP+ <=> trans-Dec-2-enoyl-CoA + NADPH + H+ (R04753, EC 1.3.1.38). Catalysed by mitochondrial enoyl-[acyl-carrier protein] reductase / trans-2-enoyl-CoA reductase: 117357258, MECR.
(17) Decanoyl-CoA + Acetyl-CoA => 3-Oxododecanoyl-CoA. Decanoyl-CoA + Acetyl-CoA <=> CoA + 3-Oxododecanoyl-CoA (R04742, EC 2.3.1.16). Catalysed by acetyl-CoA acyltransferase 2: ACAA2; acetyl-CoA acyltransferase: HADHB.
(18) 3-Oxododecanoyl-CoA <=> (S)-3-Hydroxydodecanoyl-CoA. (S)-3-Hydroxydodecanoyl-CoA + NAD+ <=> 3-Oxododecanoyl-CoA + NADH + H+ (R04741, EC 1.1.1.211, 1.1.1.35). Catalysed by 3-hydroxyacyl-CoA dehydrogenase: HADH; enoyl-CoA hydratase / long-chain 3-hydroxyacyl-CoA dehydrogenase: HADHA.
(19) (S)-3-Hydroxydodecanoyl-CoA <=> 2-trans-Dodecenoyl-CoA. (S)-3-Hydroxydodecanoyl-CoA <=> 2-trans-Dodecenoyl-CoA + H2O (R04170, EC 4.2.1.17). Catalysed by enoyl-CoA hydratase: ECHS1; enoyl-CoA hydratase / long-chain 3-hydroxyacyl-CoA dehydrogenase: HADHA.
(20) 2-trans-Dodecenoyl-CoA => Lauroyl-CoA. Lauroyl-CoA + NADP+ <=> 2-trans-Dodecenoyl-CoA + NADPH + H+ (R03856, EC 1.3.1.38). Catalysed by mitochondrial enoyl-[acyl-carrier protein] reductase / trans-2-enoyl-CoA reductase: 117357258, MECR.
(21) Lauroyl-CoA + Acetyl-CoA => 3-Oxotetradecanoyl-CoA. Lauroyl-CoA + Acetyl-CoA <=> CoA + 3-Oxotetradecanoyl-CoA (R03858, EC 2.3.1.16). Catalysed by acetyl-CoA acyltransferase 2: ACAA2; acetyl-CoA acyltransferase: HADHB.
(22) 3-Oxotetradecanoyl-CoA <=> (S)-3-Hydroxytetradecanoyl-CoA. (S)-3-Hydroxytetradecanoyl-CoA + NAD+ <=> 3-Oxotetradecanoyl-CoA + NADH (R04739, EC 1.1.1.211, 1.1.1.35). Catalysed by 3-hydroxyacyl-CoA dehydrogenase: HADH; enoyl-CoA hydratase / long-chain 3-hydroxyacyl-CoA dehydrogenase: HADHA.
(23) (S)-3-Hydroxytetradecanoyl-CoA <=> trans-Tetradec-2-enoyl-CoA. (S)-3-Hydroxytetradecanoyl-CoA <=> trans-Tetradec-2-enoyl-CoA + H2O (R04740, EC 4.2.1.17). Catalysed by enoyl-CoA hydratase: ECHS1; enoyl-CoA hydratase / long-chain 3-hydroxyacyl-CoA dehydrogenase: HADHA.
(24) trans-Tetradec-2-enoyl-CoA => Tetradecanoyl-CoA. Tetradecanoyl-CoA + NADP+ <=> trans-Tetradec-2-enoyl-CoA + NADPH + H+ (R03989, EC 1.3.1.38). Catalysed by mitochondrial enoyl-[acyl-carrier protein] reductase / trans-2-enoyl-CoA reductase: 117357258, MECR.
(25) Tetradecanoyl-CoA + Acetyl-CoA => 3-Oxopalmitoyl-CoA. Tetradecanoyl-CoA + Acetyl-CoA <=> CoA + 3-Oxopalmitoyl-CoA (R03991, EC 2.3.1.16). Catalysed by acetyl-CoA acyltransferase 2: ACAA2; acetyl-CoA acyltransferase: HADHB.
(26) 3-Oxopalmitoyl-CoA <=> (S)-3-Hydroxyhexadecanoyl-CoA. (S)-3-Hydroxyhexadecanoyl-CoA + NAD+ <=> 3-Oxopalmitoyl-CoA + NADH + H+ (R04737, EC 1.1.1.211, 1.1.1.35). Catalysed by 3-hydroxyacyl-CoA dehydrogenase: HADH; enoyl-CoA hydratase / long-chain 3-hydroxyacyl-CoA dehydrogenase: HADHA.
(27) (S)-3-Hydroxyhexadecanoyl-CoA <=> trans-Hexadec-2-enoyl-CoA. (S)-3-Hydroxyhexadecanoyl-CoA <=> trans-Hexadec-2-enoyl-CoA + H2O (R04738, EC 4.2.1.17). Catalysed by enoyl-CoA hydratase: ECHS1; enoyl-CoA hydratase / long-chain 3-hydroxyacyl-CoA dehydrogenase: HADHA.
(28) trans-Hexadec-2-enoyl-CoA => Palmitoyl-CoA. Palmitoyl-CoA + NADP+ <=> trans-Hexadec-2-enoyl-CoA + NADPH + H+ (R01278, EC 1.3.1.38). Catalysed by mitochondrial enoyl-[acyl-carrier protein] reductase / trans-2-enoyl-CoA reductase: 117357258, MECR.

Further reactions:
- Palmitoyl-CoA => Hexadecanoic acid. Palmitoyl-CoA + H2O <=> CoA + Hexadecanoic acid (R01274, EC 3.1.2.2, 3.1.2.22). Catalysed by acyl-coenzyme A thioesterase 1/2/4: 117363477, 117363534; palmitoyl-protein thioesterase: PPT2 (117346512), PPT1 (117365345); acyl-coenzyme A thioesterase 7: ACOT7 (117349266).
- Malonyl-CoA + Very-long-chain acyl-CoA => Very-long-chain 3-oxoacyl-CoA. Very-long-chain acyl-CoA + Malonyl-CoA <=> Very-long-chain 3-oxoacyl-CoA + CO2 + CoA (R10825, EC 2.3.1.199). Catalysed by elongation of very long chain fatty acids protein 6: 117360050, ELOVL6 (117365269); elongation of very long chain fatty acids protein 2: ELOVL2 (117353468); elongation of very long chain fatty acids protein 5: ELOVL5 (117356868); elongation of very long chain fatty acids protein 1: ELOVL1 (117346396); elongation of very long chain fatty acids protein 4: ELOVL4 (117357761); elongation of very long chain fatty acids protein 7: ELOVL7 (117353957).
- Very-long-chain 3-oxoacyl-CoA => Very-long-chain (3R)-3-hydroxyacyl-CoA. Very-long-chain (3R)-3-hydroxyacyl-CoA + NADP+ <=> Very-long-chain 3-oxoacyl-CoA + NADPH + H+ (R10826, EC 1.1.1.330). Catalysed by 17beta-estradiol 17-dehydrogenase / very-long-chain 3-oxoacyl-CoA reductase: HSD17B12 (117352156).
- Very-long-chain (3R)-3-hydroxyacyl-CoA => Very-long-chain trans-2,3-dehydroacyl-CoA. Very-long-chain (3R)-3-hydroxyacyl-CoA <=> Very-long-chain trans-2,3-dehydroacyl-CoA + H2O (R10827, EC 4.2.1.134). Catalysed by very-long-chain (3R)-3-hydroxyacyl-CoA dehydratase: HACD3 (117348234), HACD1 (117354399), HACD2 (117360836), HACD4 (117362765).
- Very-long-chain trans-2,3-dehydroacyl-CoA => Long-chain acyl-CoA. Very-long-chain acyl-CoA + NADP+ <=> Very-long-chain trans-2,3-dehydroacyl-CoA + NADPH + H+ (R10828, EC 1.3.1.93). Catalysed by very-long-chain enoyl-CoA reductase: 117346630, TECR (117350238).
- Long-chain acyl-CoA => Long-chain fatty acid. Long-chain acyl-CoA + H2O <=> Long-chain fatty acid + CoA (R09450, EC 3.1.2.2). Catalysed by acyl-coenzyme A thioesterase 1/2/4: 117363477, 117363534; acyl-coenzyme A thioesterase THEM4: THEM4 (117350581); acyl-coenzyme A thioesterase 7: ACOT7; acyl-coenzyme A thioesterase MBLAC2: MBLAC2 (117348170).

Name of this pathway: Fatty acid elongation - Geotrypetes seraphini (Gaboon caecilian)
KEGG pathway gsh00062
Class: Metabolism > Lipid metabolism

Modules complete in this genome:
- Fatty acid elongation in endoplasmic reticulum (M00415)
- Fatty acid elongation in mitochondria (M00085)
